# Nucleotide metabolism > purines > extracellular ATP > ATP exporter (ANT1)

Organism: Triticum aestivum
Source: MapMan bin assignment (PLAZA 5.0)

Genes assigned to this bin (3):
- LOC123065040 (probable ADP,ATP carrier protein At5g56450)
- LOC123182811 (probable ADP,ATP carrier protein At5g56450)
- TraesCS1B03G1027000

Identifier: 6.1.6.1
Parent bin: Nucleotide metabolism > purines > extracellular ATP
